Protein biosynthesis > ribosome biogenesis > large ribosomal subunit (LSU) > LSU proteome > component RPL24
Prasinoderma coloniale, MapMan bin assignment (PLAZA 5.0)

Identifier: 17.1.2.1.25
Parent bin: Protein biosynthesis > ribosome biogenesis > large ribosomal subunit (LSU) > LSU proteome

Genes assigned to this bin (1):
- PRCOL_00003884
